Isoleucine, leucine, valine biosynthesis in Aeromicrobium erythreum AR18

Genome GCF_001509405.1 (Actinomycetota); 10 of 11 orthologous groups present.

- IlvA, Threonine deaminase (COG1171; EC 4.3.1.19): Aeryth_RS02875 (WP_067854416.1, 429 aa), Aeryth_RS12895 (WP_067859402.1, 397 aa)
  L-threonine = 2-oxobutanoate + NH4(+)
- IlvB, Acetolactate synthase large subunit (COG0028; EC 2.2.1.6): Aeryth_RS06485 (WP_067856173.1, 567 aa), Aeryth_RS07030 (WP_257721387.1, 633 aa)
  2 pyruvate + H(+) = (2S)-2-acetolactate + CO2
- IlvH, Acetolactate synthase small subunit (COG0440; EC 2.2.1.6): Aeryth_RS07035 (WP_067856456.1, 177 aa)
  2 pyruvate + H(+) = (2S)-2-acetolactate + CO2
- IlvC, Ketol-acid reductoisomerase (COG0059; EC 1.1.1.86): Aeryth_RS07040 (WP_067856459.1, 341 aa)
  (1) (2R)-2,3-dihydroxy-3-methylbutanoate + NADP(+) = (2S)-2-acetolactate + NADPH + H(+). (2) (2R,3R)-2,3-dihydroxy-3-methylpentanoate + NADP(+) = (S)-2-ethyl-2-hydroxy-3-oxobutanoate + NADPH + H(+)
- IlvD, Dihydroxyacid dehydratase (COG0129; EC 4.2.1.9): Aeryth_RS07020 (WP_067856447.1, 572 aa)
  (2R)-2,3-dihydroxy-3-methylbutanoate = 3-methyl-2-oxobutanoate + H2O
- LeuA, Isopropylmalate synthase (COG0119; EC 2.3.3.13): Aeryth_RS07175 (WP_144433711.1, 525 aa), Aeryth_RS11495 (WP_067858707.1, 588 aa), Aeryth_RS16270 (WP_236749763.1, 309 aa)
  3-methyl-2-oxobutanoate + acetyl-CoA + H2O = (2S)-2-isopropylmalate + CoA + H(+)
- LeuC, 3-isopropylmalate dehydratase large subunit (COG0065; EC 4.2.1.33): Aeryth_RS11370 (WP_067861683.1, 474 aa)
  (2R,3S)-3-isopropylmalate = (2S)-2-isopropylmalate
- LeuD, 3-isopropylmalate dehydratase small subunit (COG0066; EC 4.2.1.33): Aeryth_RS11365 (WP_067858648.1, 199 aa)
  (2R,3S)-3-isopropylmalate = (2S)-2-isopropylmalate
- IlvE, Branched-chain amino acid aminotransferase (COG0115; EC 2.6.1.42): Aeryth_RS01510 (WP_067853727.1, 921 aa), Aeryth_RS07085 (WP_067856485.1, 365 aa), Aeryth_RS09980 (WP_067857987.1, 278 aa)
  L-leucine + 2-oxoglutarate = 4-methyl-2-oxopentanoate + L-glutamate
- AspB, Alanine aminotransferase (COG0436; EC 2.6.1.2): Aeryth_RS04150 (WP_067855047.1, 368 aa), Aeryth_RS10480 (WP_067858238.1, 408 aa), Aeryth_RS13755 (WP_067859863.1, 389 aa)
  L-alanine + 2-oxoglutarate = pyruvate + L-glutamate
Not found in this genome: TyrB (COG1448)
